# Protein export - Leptodesmis sichuanensis
KEGG pathway lsc03060
Organism: Leptodesmis sichuanensis (Prokaryotes > Bacteria > Cyanobacteriota > Leptodesmis)
Projected from a reference pathway through KEGG orthologs, so not all of it need apply to this organism.
Class: Genetic Information Processing > Folding, sorting and degradation

## Genes
- secY (KIK02_00770): preprotein translocase subunit SecY [K03076]
- secE (KIK02_13285): preprotein translocase subunit SecE [K03073]
- secG (KIK02_02050): preprotein translocase subunit SecG [K03075]
- secD (KIK02_13705): protein translocase subunit SecD [K03072]
- secF (KIK02_13700): protein translocase subunit SecF [K03074]
- yidC (KIK02_10600): membrane protein insertase YidC [K03217]
- secA (KIK02_08800): preprotein translocase subunit SecA [K03070; EC 7.4.2.8]
- ffh (KIK02_06560): signal recognition particle protein [K03106; EC 3.6.5.4]
- ffs (KIK02_16910): signal recognition particle sRNA small type [K01983]
- ftsY (KIK02_17820): signal recognition particle-docking protein FtsY [K03110]
- KIK02_15420: TRC40/GET3/ArsA family transport-energizing ATPase [K01551; EC 7.3.2.7, 7.3.-.-]
- KIK02_03090: TatA/E family twin arginine-targeting protein translocase [K03116]
- tatA (KIK02_12850): twin-arginine translocase TatA/TatE family subunit [K03116]
- tatC (KIK02_07485): twin-arginine translocase subunit TatC [K03118]
- lepB (KIK02_02065): signal peptidase I [K03100; EC 3.4.21.89]
- lepB (KIK02_04445): signal peptidase I [K03100; EC 3.4.21.89]
- lepB (KIK02_21470): signal peptidase I [K03100; EC 3.4.21.89]
- KIK02_07560: lipoprotein signal peptidase [K03101; EC 3.4.23.36]
